A KEGG organism pathway
Organism: Sphingomonas paucimobilis (Prokaryotes > Bacteria > Alphaproteobacteria > Sphingomonas)
The steps and any description are KEGG's general ones. This genome's genes are matched to them by orthology.

Reactions
3-Oxo-OPC8-CoA => OPC6-CoA. OPC6-CoA + Acetyl-CoA <=> CoA + 3-Oxo-OPC8-CoA (R07891, EC 2.3.1.16). Catalysed by acetyl-CoA acyltransferase: DRN02_006235.
3-Oxo-OPC6-CoA => OPC4-CoA. OPC4-CoA + Acetyl-CoA <=> CoA + 3-Oxo-OPC6-CoA (R07895, EC 2.3.1.16). Catalysed by acetyl-CoA acyltransferase: DRN02_006235.
3-Oxo-OPC4-CoA => (+)-7-Isojasmonic acid CoA. (+)-7-Isojasmonic acid CoA + Acetyl-CoA <=> CoA + 3-Oxo-OPC4-CoA (R07899, EC 2.3.1.16). Catalysed by acetyl-CoA acyltransferase: DRN02_006235.

This pathway is alpha-Linolenic acid metabolism - Sphingomonas paucimobilis.
KEGG pathway spau00592
Class: Metabolism > Lipid metabolism
